N(7)-methylguanine-tRNA biosynthesis in Rugamonas fusca

Class: tRNA modification. Proteins placed by automatic annotation (unreviewed entries).

Member: tRNA (guanine(46)-N(7))-methyltransferase (EC 2.1.1.33). Genes: trmB (H3H36_15760, A0A7W2EIY2)
  guanosine(46) in tRNA + S-adenosyl-L-methionine = N(7)-methylguanosine(46) in tRNA + S-adenosyl-L-homocysteine [RHEA:42708]
